A KEGG organism pathway
Organism: Cajanus cajan (pigeon pea) (Eukaryotes > Plants > Eudicots > Pea family)
Genes are placed on KEGG's reference pathway by orthology. The organism may not use every step.

Genes:
  LHCA1 (109800676): chlorophyll a-b binding protein 6A, chloroplastic [K08907]
  109788499: chlorophyll a-b binding protein, chloroplastic [K08908]
  109796971: chlorophyll a-b binding protein 7, chloroplastic [K08908]
  LHCA6 (109808912): photosystem I chlorophyll a/b-binding protein 6, chloroplastic [K08908]
  LHCA3 (109814339): chlorophyll a-b binding protein 8, chloroplastic isoform X1 [K08909]
  LHCA4 (109815049): chlorophyll a-b binding protein P4, chloroplastic [K08910]
  LHCA5 (109802659): photosystem I chlorophyll a/b-binding protein 5, chloroplastic [K08911]
  109813213: chlorophyll a-b binding protein 3, chloroplastic [K08912]
  109815901: chlorophyll a-b binding protein, chloroplastic [K08912]
  109790469: chlorophyll a-b binding protein 215, chloroplastic [K08913]
  109806683: chlorophyll a-b binding protein 13, chloroplastic [K08914]
  LHCB3 (109817138): chlorophyll a-b binding protein 13, chloroplastic [K08914]
  LHCB4.3 (109796074): chlorophyll a-b binding protein CP29.3, chloroplastic [K08915]
  109810071: chlorophyll a-b binding protein CP29.2, chloroplastic [K08915]
  109795559: chlorophyll a-b binding protein CP26, chloroplastic [K08916]
  109808382: chlorophyll a-b binding protein CP26, chloroplastic [K08916]
  109804875: chlorophyll a-b binding protein CP24 10A, chloroplastic [K08917]
  109805079: chlorophyll a-b binding protein CP24 10A, chloroplastic [K08917]
  109788583: chlorophyll a-b binding protein 7, chloroplastic [K14172]

The pathway described above: Photosynthesis - antenna proteins - Cajanus cajan (pigeon pea)
KEGG pathway ccaj00196
Class: Metabolism > Energy metabolism

The chlorophyll-binding subunits of photosystems I and II are internal antenna light-harvesting proteins of oxygenic photosynthesis. The antenna proteins that exist in phycobilisomes in cyanobacteria and light-harvesting chlorophyll protein complexes in green plants act as peripheral antenna systems, enabling more efficient absorption of light energy.
